Alpha-ribazole biosynthesis in Mycobacterium shinjukuense

Class: Nucleoside biosynthesis. Proteins placed by automatic annotation (unreviewed entries).

Sub-pathway: alpha-ribazole from 5,6-dimethylbenzimidazole
Step 1 of 2: nicotinate-nucleotide--dimethylbenzimidazole phosphoribosyltransferase (EC 2.4.2.21). Genes: cobT (MSHI_10640, A0A7I7MLN9)
  5,6-dimethylbenzimidazole + nicotinate beta-D-ribonucleotide = alpha-ribazole 5'-phosphate + nicotinate + H(+) [RHEA:11196]
